One subsystem of EMBL GEMs Nocardia brasiliensis ATCC 700358 HUJEG 1, a genome-scale metabolic model of Nocardia brasiliensis ATCC 700358 HUJEG 1: 3 reactions.
The model file names no subsystems; reactions are grouped by the subsystem or pathway that their identifiers have in BiGG, VMH, KEGG or MetaCyc, so a group may be only a fragment of its pathway.

1. Galactose 1 phosphate uridylyltransferase, EC 2.7.7.64
   Alpha-D-Galactose 1-phosphate + H+ + UTP ⇌ Diphosphate + UDPgalactose  (cytosol)

2. Beta-glucuronidase (tryptophanyl)
   H2O + Tryptophanyl-beta-D-glucuronide → D-Glucuronate + H+ + L-Tryptophan  (cytosol)

3. Glucuronosyltransferase (tryptophanyl)
   L-Tryptophan + UDP-D-glucuronate ⇌ UDP + Tryptophanyl-beta-D-glucuronide  (cytosol)

Subsystem: Galactose metabolism